AGORA2 Ruminococcus gnavus ATCC 29149: Propanoate metabolism
Organism: Ruminococcus gnavus ATCC 29149
4 reactions and 6 genes.

1. S Propane 1 2 diol dehydratase (12PPDSDH), EC 4.2.1.28
   (S)-propane-1,2-diol → H2O + Propanal  (cytosol)
   Genes: 411470.6.peg.1029 and 411470.6.peg.1030
   MetaNetX MNXR7633

2. 2-Oxobutanoate formate lyase (OBTFL), EC 2.3.1.54
   2-Oxobutanoate + CoA → Formate + Propanoyl-CoA  (cytosol)
   Genes: 411470.6.peg.1751 or 411470.6.peg.879
   MetaNetX MNXR3938

3. Phosphate acetyltransferase (PTA2), EC 2.3.1.8
   phosphate + Propanoyl-CoA → CoA + Propanoyl phosphate  (cytosol)
   Genes: 411470.6.peg.2516
   MetaNetX MNXR4501

4. Propionate kinase (PPAKr), EC 2.7.2.1
   ADP + Propanoyl phosphate ⇌ ATP + Propionate  (cytosol)
   Genes: 411470.6.peg.2515
   MetaNetX MNXR4375

Genes: 411470.6.peg.1029, 411470.6.peg.1030, 411470.6.peg.1751, 411470.6.peg.879, 411470.6.peg.2515, 411470.6.peg.2516